Organism: Cysteiniphilum litorale. Proteins placed by automatic annotation (unreviewed entries).

Member: thymidylate synthase (EC 2.1.1.45). Genes: thyA (GCM10010995_17200, A0A8J3E8P3)
  dUMP + (6R)-5,10-methylene-5,6,7,8-tetrahydrofolate = 7,8-dihydrofolate + dTMP [RHEA:12104]

Pathway: dTTP biosynthesis (pyrimidine metabolism) in Cysteiniphilum litorale.
